Pathway: Thiamine metabolism - Lutibacter profundi
KEGG pathway lut00730
Organism: Lutibacter profundi (Prokaryotes > Bacteria > Bacteroidota > Lutibacter)
The steps and any description are KEGG's general ones. This genome's genes are matched to them by orthology.
Class: Metabolism > Metabolism of cofactors and vitamins

Reactions
* Thiamin monophosphate => Thiamin diphosphate. ATP + Thiamin monophosphate <=> ADP + Thiamin diphosphate (R00617, EC 2.7.4.16). Catalysed by thiamine-monophosphate kinase: Lupro_09420.
* Thiamin monophosphate => Thiamine. Thiamin monophosphate + H2O <=> Thiamine + Orthophosphate (R02135, EC 3.1.3.1, 3.1.3.100). Catalysed by alkaline phosphatase: Lupro_09245; ribosome biogenesis GTPase / thiamine phosphate phosphatase: Lupro_06115.
* Thiamine => Thiamin diphosphate. ATP + Thiamine <=> AMP + Thiamin diphosphate (R00619, EC 2.7.6.2). Catalysed by thiamine pyrophosphokinase: Lupro_05670.
* Thiamin diphosphate => Thiamin monophosphate. Thiamin diphosphate + H2O <=> Thiamin monophosphate + Orthophosphate (R00615, EC 3.6.1.-). Catalysed by ribosome biogenesis GTPase / thiamine phosphate phosphatase: Lupro_06115.
* Thiamin diphosphate => Thiamin triphosphate. Thiamin diphosphate + ADP <=> Thiamin triphosphate + AMP (R11319, EC 2.7.4.3). Catalysed by adenylate kinase: Lupro_11495.
* D-Glyceraldehyde 3-phosphate + Pyruvate => 1-Deoxy-D-xylulose 5-phosphate. Pyruvate + D-Glyceraldehyde 3-phosphate <=> 1-Deoxy-D-xylulose 5-phosphate + CO2 (R05636, EC 2.2.1.7). Catalysed by 1-deoxy-D-xylulose-5-phosphate synthase: Lupro_07970.
* [Enzyme]-cysteine + L-Cysteine => [Enzyme]-S-sulfanylcysteine. [Enzyme]-cysteine + L-Cysteine <=> [Enzyme]-S-sulfanylcysteine + L-Alanine (R07460, EC 2.8.1.7). Catalysed by cysteine desulfurase: Lupro_03400.
